Glycolysis in Chryseobacterium antibioticum

Class: Carbohydrate degradation. Proteins placed by automatic annotation (unreviewed entries).

Sub-pathway: D-glyceraldehyde 3-phosphate and glycerone phosphate from D-glucose
Step 2 of 4: glucose-6-phosphate isomerase (EC 5.3.1.9). Genes: pgi (HHL23_07355, A0A7Y0ALN3)
  alpha-D-glucose 6-phosphate = beta-D-fructose 6-phosphate [RHEA:11816]
Step 3 of 4: 6-phosphofructokinase (EC 2.7.1.11). Genes: pfkA (HHL23_19575, A0A7Y0AR44)
  beta-D-fructose 6-phosphate + ATP = beta-D-fructose 1,6-bisphosphate + ADP + H(+) [RHEA:16109]
Step 4 of 4: fructose-bisphosphate aldolase (EC 4.1.2.13). Genes: fbaA (HHL23_03920, A0A7Y0AKN5)
  beta-D-fructose 1,6-bisphosphate = D-glyceraldehyde 3-phosphate + dihydroxyacetone phosphate [RHEA:14729]

Sub-pathway: D-glyceraldehyde 3-phosphate from glycerone phosphate
Step 1 of 1: triose-phosphate isomerase (EC 5.3.1.1). Genes: tpiA (HHL23_15240, A0A7Y0FSE0)
  D-glyceraldehyde 3-phosphate = dihydroxyacetone phosphate [RHEA:18585]

Sub-pathway: pyruvate from D-glyceraldehyde 3-phosphate
Step 2 of 5: phosphoglycerate kinase (EC 2.7.2.3). Genes: pgk (HHL23_03630, A0A7Y0AK82)
  (2R)-3-phosphoglycerate + ATP = (2R)-3-phospho-glyceroyl phosphate + ADP [RHEA:14801]
Step 3 of 5: phosphoglycerate mutase (2,3-diphosphoglycerate-dependent) (EC 5.4.2.11); phosphoglycerate mutase (2,3-diphosphoglycerate-independent) (EC 5.4.2.12). Genes: gpmI (HHL23_07600, A0A7Y0FR20)
  (2R)-2-phosphoglycerate = (2R)-3-phosphoglycerate [RHEA:15901]
Step 4 of 5: phosphopyruvate hydratase (EC 4.2.1.11). Genes: eno (HHL23_19045, A0A7Y0AQX6)
  (2R)-2-phosphoglycerate = phosphoenolpyruvate + H2O [RHEA:10164]
Step 5 of 5: pyruvate kinase (EC 2.7.1.40). Genes: pyk (HHL23_00670, A0A7Y0AJ70)
  pyruvate + ATP = phosphoenolpyruvate + ADP + H(+) [RHEA:18157]
